A KEGG organism pathway
Organism: Flavobacterium columnare (Prokaryotes > Bacteria > Bacteroidota > Flavobacterium)
Genes are placed on KEGG's reference pathway by orthology. The organism may not use every step.

Reaction sequence 1 (genes listed for only part of it)
1. Chorismate <=> Isochorismate (R01717, EC 5.4.4.2). Catalysed by isochorismate synthase: FCOL_01125.
2. Isochorismate => 2-Succinyl-5-enolpyruvyl-6-hydroxy-3-cyclohexene-1-carboxylate. Isochorismate + 2-Oxoglutarate <=> 2-Succinyl-5-enolpyruvyl-6-hydroxy-3-cyclohexene-1-carboxylate + CO2 (R08165, EC 2.2.1.9). Catalysed by 2-succinyl-5-enolpyruvyl-6-hydroxy-3-cyclohexene-1-carboxylate synthase: FCOL_07285.
3. 2-Succinyl-5-enolpyruvyl-6-hydroxy-3-cyclohexene-1-carboxylate => (1R,6R)-6-Hydroxy-2-succinylcyclohexa-2,4-diene-1-carboxylate. Reaction R08166. No gene is listed for this step.
4. (1R,6R)-6-Hydroxy-2-succinylcyclohexa-2,4-diene-1-carboxylate => 2-Succinylbenzoate. 2-Succinylbenzoate + H2O <=> (1R,6R)-6-Hydroxy-2-succinylcyclohexa-2,4-diene-1-carboxylate (R04031, EC 4.2.1.113). Catalysed by o-succinylbenzoate synthase: FCOL_02255.
5. 2-Succinylbenzoate => 2-Succinylbenzoyl-CoA. ATP + 2-Succinylbenzoate + CoA <=> AMP + Diphosphate + 2-Succinylbenzoyl-CoA (R04030, EC 6.2.1.26). Catalysed by o-succinylbenzoate---CoA ligase: FCOL_06740.
6. 2-Succinylbenzoyl-CoA <=> 1,4-Dihydroxy-2-naphthoyl-CoA. 2-Succinylbenzoyl-CoA <=> 1,4-Dihydroxy-2-naphthoyl-CoA + H2O (R07263, EC 4.1.3.36). Catalysed by naphthoate synthase: FCOL_02275.
7. 1,4-Dihydroxy-2-naphthoyl-CoA => 1,4-Dihydroxy-2-naphthoate. 1,4-Dihydroxy-2-naphthoyl-CoA + H2O <=> 1,4-Dihydroxy-2-naphthoate + CoA (R07262, EC 3.1.2.28). Catalysed by 1,4-dihydroxy-2-naphthoyl-CoA hydrolase: FCOL_01120.
8. 1,4-Dihydroxy-2-naphthoate + all-trans-Polyprenyl diphosphate => Demethylmenaquinol. all-trans-Polyprenyl diphosphate + 1,4-Dihydroxy-2-naphthoate <=> Demethylmenaquinol + Diphosphate + CO2 (R10757, EC 2.5.1.74). Catalysed by 1,4-dihydroxy-2-naphthoate polyprenyltransferase: FCOL_02270.
9. Demethylmenaquinol => Menaquinol. Demethylmenaquinol + S-Adenosyl-L-methionine <=> Menaquinol + S-Adenosyl-L-homocysteine (R09736, EC 2.1.1.163). Catalysed by demethylmenaquinone methyltransferase / 2-methoxy-6-polyprenyl-1,4-benzoquinol methylase: FCOL_04115.

Further reactions
- 2-Methoxy-6-all-trans-polyprenyl-1,4-benzoquinol => 5-Methoxy-2-methyl-3-(all-trans-polyprenyl)benzene-1,4-diol. S-Adenosyl-L-methionine + 2-Methoxy-6-all-trans-polyprenyl-1,4-benzoquinol <=> S-Adenosyl-L-homocysteine + 5-Methoxy-2-methyl-3-(all-trans-polyprenyl)benzene-1,4-diol (R09737, EC 2.1.1.201). Catalysed by demethylmenaquinone methyltransferase / 2-methoxy-6-polyprenyl-1,4-benzoquinol methylase: FCOL_04115.
- 3-(4-Hydroxyphenyl)pyruvate => Homogentisate. 3-(4-Hydroxyphenyl)pyruvate + Oxygen <=> Homogentisate + CO2 (R02521, EC 1.13.11.27). Catalysed by 4-hydroxyphenylpyruvate dioxygenase: FCOL_10145.
- 2-Polyprenyl-6-methoxy-1,4-benzoquinone + S-Adenosyl-L-methionine <=> 2-Polyprenyl-3-methyl-6-methoxy-1,4-benzoquinone + S-Adenosyl-L-homocysteine (R08774). Catalysed by demethylmenaquinone methyltransferase / 2-methoxy-6-polyprenyl-1,4-benzoquinol methylase: FCOL_04115.

Compounds on the reference map, across all species
L-Tyrosine; 4-Hydroxybenzoate; p-Coumaroyl-CoA; Chorismate; Geranyl diphosphate; Geranylgeranyl diphosphate; Ubiquinone; trans-Cinnamate; Homogentisate; 4-Coumarate; Menaquinone; Isochorismate; 3-(4-Hydroxyphenyl)pyruvate; all-trans-Hexaprenyl diphosphate; Ubiquinone-9; Phylloquinone; alpha-Tocopherol; gamma-Tocopherol; 2-Succinylbenzoate; 4-Hydroxybenzoyl-CoA; 2-Succinylbenzoyl-CoA; Phylloquinol; 1,4-Dihydroxy-2-naphthoate; 3-(4-Hydroxyphenyl)lactate; 3-Nonaprenyl-4-hydroxybenzoate; 4-(beta-D-Glucosyloxy)benzoate; all-trans-Nonaprenyl diphosphate; all-trans-Octaprenyl diphosphate; 3-Hexaprenyl-4,5-dihydroxybenzoate; 3-Hexaprenyl-4-hydroxy-5-methoxybenzoate; Phytyl diphosphate; 2-Hexaprenyl-6-methoxyphenol; 2-Hexaprenyl-6-methoxy-1,4-benzoquinone; 2-Hexaprenyl-3-methyl-6-methoxy-1,4-benzoquinone; 2-Hexaprenyl-3-methyl-5-hydroxy-6-methoxy-1,4-benzoquinone; 2-Polyprenylphenol; 3-Octaprenyl-4-hydroxybenzoate; 2-Octaprenylphenol; 2-Octaprenyl-6-hydroxyphenol; 2-Octaprenyl-6-methoxyphenol; 2-Octaprenyl-6-methoxy-1,4-benzoquinone; 2-Octaprenyl-3-methyl-6-methoxy-1,4-benzoquinone; 2-Octaprenyl-3-methyl-5-hydroxy-6-methoxy-1,4-benzoquinone; (1R,6R)-6-Hydroxy-2-succinylcyclohexa-2,4-diene-1-carboxylate; 2-Demethylmenaquinone; Menaquinol; all-trans-Polyprenyl diphosphate; 4-Hydroxy-3-polyprenylbenzoate; Vitamin K1 epoxide; Spirodilactone; Geranylhydroquinone; 2-Phytyl-1,4-naphthoquinone; 3-Hexaprenyl-4-hydroxybenzoate; delta-Tocopherol; beta-Tocopherol; alpha-Tocotrienol; beta-Tocotrienol; gamma-Tocotrienol; delta-Tocotrienol; 1,4-Dihydroxy-2-naphthoyl-CoA; 2-Methyl-6-phytylquinol; 2,3-Dimethyl-5-phytylquinol; 2-Succinyl-5-enolpyruvyl-6-hydroxy-3-cyclohexene-1-carboxylate; Plastoquinol-9; Futalosine; Dehypoxanthine futalosine; Cyclic dehypoxanthine futalosine; 1,4-Dihydroxy-6-naphthoate; Shikonin; all-trans-Decaprenyl diphosphate; 2-Polyprenyl-6-hydroxyphenol; 2-Polyprenyl-6-methoxyphenol; 3,4-Dihydroxy-5-polyprenylbenzoate; 3-Methoxy-4-hydroxy-5-polyprenylbenzoate; 2-Polyprenyl-6-methoxy-1,4-benzoquinone; 2-Polyprenyl-3-methyl-6-methoxy-1,4-benzoquinone; 2-Polyprenyl-3-methyl-5-hydroxy-6-methoxy-1,4-benzoquinone; Ubiquinone-6; Ubiquinone-8; 2-Methyl-6-solanyl-1,4-benzoquinol; Geranyl-hydroxybenzoate; 3''-Hydroxy-geranylhydroquinone; Deoxyshikonin; Dihydroechinofuran; Dihydroshikonofuran; 2,3-Epoxymenaquinone; 6-Geranylgeranyl-2-methylbenzene-1,4-diol; 6-Geranylgeranyl-2,3-dimethylbenzene-1,4-diol; 3-[(1-Carboxyvinyl)oxy]benzoate; 6-Amino-6-deoxyfutalosine

This pathway is Ubiquinone and other terpenoid-quinone biosynthesis - Flavobacterium columnare.
KEGG pathway fco00130
Class: Metabolism > Metabolism of cofactors and vitamins

Ubiquinone (UQ), also called coenzyme Q, and plastoquinone (PQ) are electron carriers in oxidative phosphorylation and photosynthesis, respectively. The quinoid nucleus of ubiquinone is derived from the shikimate pathway; 4-hydroxybenzoate is directly formed from chorismate in bacteria, while it can be formed from either chorismate or tyrosine in yeast. The following biosynthesis of terpenoid moiety involves reactions of prenylation, decarboxylation, and three hydroxylations alternating with three methylations. The order of these reactions are somewhat different between bacteria and yeast. Phylloquinone (vitamin K1), menaquinone (vitamin K2), and tocopherol (vitamin E) are fat-soluble vitamins. Phylloquinone is a compound present in all photosynthetic plants serving as a cofactor for photosystem I-mediated electron transport. Menaquinone is an obligatory component of the electron-transfer pathway in bacteria.
